Organism: Brevibacillus parabrevis. Proteins placed by automatic annotation (unreviewed entries).

Sub-pathway: (4-hydroxyphenyl)pyruvate from prephenate (NAD(+) route)
Step 1 of 1: prephenate dehydrogenase (EC 1.3.1.12). Genes: tyrA (BPA01_23150, A0A4Y3PIX0)
  prephenate + NAD(+) = 3-(4-hydroxyphenyl)pyruvate + CO2 + NADH [RHEA:13869]

Pathway: L-tyrosine biosynthesis (amino-acid biosynthesis) in Brevibacillus parabrevis.
